Organism: Paucibacter KCTC 42545, genome GCF_001477625.1 (Betaproteobacteria); 22 of 26 orthologous groups of one pathway present.

- AlaS, Alanyl-tRNA synthetase (COG0013; EC 6.1.1.7): AT984_RS12985 (WP_058720447.1, 884 aa)
  tRNA(Ala) + L-alanine + ATP = L-alanyl-tRNA(Ala) + AMP + diphosphate
- ArgS, Arginyl-tRNA synthetase (COG0018; EC 6.1.1.19): AT984_RS17040 (WP_058721126.1, 573 aa)
  tRNA(Arg) + L-arginine + ATP = L-arginyl-tRNA(Arg) + AMP + diphosphate
- AspS, Aspartyl-tRNA synthetase (COG0173; EC 6.1.1.12): AT984_RS13490 (WP_058720530.1, 598 aa)
  tRNA(Asp) + L-aspartate + ATP = L-aspartyl-tRNA(Asp) + AMP + diphosphate
- CysS, Cysteinyl-tRNA synthetase (COG0215; EC 6.1.1.16): AT984_RS11285 (WP_058720179.1, 461 aa)
  tRNA(Cys) + L-cysteine + ATP = L-cysteinyl-tRNA(Cys) + AMP + diphosphate
- GatA, Asp-tRNAAsn/Glu-tRNAGln amidotransferase A subunit or related amidase (COG0154; EC 6.3.5.7): AT984_RS07960 (WP_058719642.1, 471 aa), AT984_RS07980 (WP_058719644.1, 476 aa), AT984_RS17530 (WP_058721207.1, 499 aa), AT984_RS20165 (WP_058721633.1, 461 aa)
  L-glutamyl-tRNA(Gln) + L-glutamine + ATP + H2O = L-glutaminyl-tRNA(Gln) + L-glutamate + ADP + phosphate + H(+)
- GatB, Asp-tRNAAsn/Glu-tRNAGln amidotransferase B subunit (COG0064): AT984_RS17525 (WP_058721206.1, 486 aa)
- GatC, Asp-tRNAAsn/Glu-tRNAGln amidotransferase C subunit (COG0721): AT984_RS17535 (WP_058721208.1, 99 aa)
- GlyS, Glycyl-tRNA synthetase beta subunit (COG0751; EC 6.1.1.14): AT984_RS15840 (WP_058720923.1, 702 aa)
  tRNA(Gly) + glycine + ATP = glycyl-tRNA(Gly) + AMP + diphosphate
- GlyQ, Glycyl-tRNA synthetase alpha subunit (COG0752; EC 6.1.1.14): AT984_RS15845 (WP_058720924.1, 314 aa)
  tRNA(Gly) + glycine + ATP = glycyl-tRNA(Gly) + AMP + diphosphate
- HisS, Histidyl-tRNA synthetase (COG0124; EC 6.1.1.21): AT984_RS12570 (WP_058720387.1, 438 aa)
  tRNA(His) + L-histidine + ATP = L-histidyl-tRNA(His) + AMP + diphosphate + H(+)
- IleS, Isoleucyl-tRNA synthetase (COG0060; EC 6.1.1.5): AT984_RS11095 (WP_058720145.1, 944 aa)
  tRNA(Ile) + L-isoleucine + ATP = L-isoleucyl-tRNA(Ile) + AMP + diphosphate
- LeuS, Leucyl-tRNA synthetase (COG0495; EC 6.1.1.4): AT984_RS16650 (WP_058721061.1, 881 aa)
  tRNA(Leu) + L-leucine + ATP = L-leucyl-tRNA(Leu) + AMP + diphosphate
- LysU, Lysyl-tRNA synthetase (class II) (COG1190; EC 6.1.1.6): AT984_RS02040 (WP_058718684.1, 507 aa)
  tRNA(Lys) + L-lysine + ATP = L-lysyl-tRNA(Lys) + AMP + diphosphate
- MetG, Methionyl-tRNA synthetase (COG0143; EC 6.1.1.10): AT984_RS04815 (WP_058722093.1, 681 aa)
  tRNA(Met) + L-methionine + ATP = L-methionyl-tRNA(Met) + AMP + diphosphate
- PheS, Phenylalanyl-tRNA synthetase alpha subunit (COG0016; EC 6.1.1.20): AT984_RS03355 (WP_058718904.1, 347 aa)
  tRNA(Phe) + L-phenylalanine + ATP = L-phenylalanyl-tRNA(Phe) + AMP + diphosphate + H(+)
- PheT, Phenylalanyl-tRNA synthetase beta subunit (COG0072; EC 6.1.1.20): AT984_RS03360 (WP_058718905.1, 808 aa)
  tRNA(Phe) + L-phenylalanine + ATP = L-phenylalanyl-tRNA(Phe) + AMP + diphosphate + H(+)
- ProS, Prolyl-tRNA synthetase (COG0442; EC 6.1.1.15): AT984_RS14510 (WP_058720705.1, 581 aa)
  tRNA(Pro) + L-proline + ATP = L-prolyl-tRNA(Pro) + AMP + diphosphate
- SerS, Seryl-tRNA synthetase (COG0172; EC 6.1.1.11): AT984_RS10595 (WP_058720064.1, 431 aa)
  (1) tRNA(Ser) + L-serine + ATP = L-seryl-tRNA(Ser) + AMP + diphosphate + H(+). (2) tRNA(Sec) + L-serine + ATP = L-seryl-tRNA(Sec) + AMP + diphosphate + H(+)
- TrpS, Tryptophanyl-tRNA synthetase (COG0180; EC 6.1.1.2): AT984_RS09830 (WP_058719942.1, 342 aa), AT984_RS17940 (WP_058721271.1, 437 aa)
  tRNA(Trp) + L-tryptophan + ATP = L-tryptophyl-tRNA(Trp) + AMP + diphosphate + H(+)
- TyrS, Tyrosyl-tRNA synthetase (COG0162; EC 6.1.1.1): AT984_RS15125 (WP_058722357.1, 419 aa)
  tRNA(Tyr) + L-tyrosine + ATP = L-tyrosyl-tRNA(Tyr) + AMP + diphosphate + H(+)
- ThrS, Threonyl-tRNA synthetase (COG0441; EC 6.1.1.3): AT984_RS03335 (WP_058718900.1, 635 aa)
  tRNA(Thr) + L-threonine + ATP = L-threonyl-tRNA(Thr) + AMP + diphosphate + H(+)
- ValS, Valyl-tRNA synthetase (COG0525; EC 6.1.1.9): AT984_RS09570 (WP_058719904.1, 953 aa)
  tRNA(Val) + L-valine + ATP = L-valyl-tRNA(Val) + AMP + diphosphate
Not found in this genome: AsnS (COG0017), GRS1 (COG0423), LysS (COG1384), SepRS (COG2024)

Pathway or system: Aminoacyl-tRNA synthetases.
